Pathway: Benzoate degradation - Chloracidobacterium sp. MS 40/45
KEGG pathway chlo00362
Organism: Chloracidobacterium sp. MS 40/45 (Prokaryotes > Bacteria > Acidobacteriota > Chloracidobacterium)
Projected from a reference pathway through KEGG orthologs, so not all of it need apply to this organism.
Class: Metabolism > Xenobiotics biodegradation and metabolism

## Reactions
Cyclohexa-1,5-diene-1-carbonyl-CoA <=> 6-Hydroxycyclohex-1-ene-1-carbonyl-CoA. Cyclohexa-1,5-diene-1-carbonyl-CoA + H2O <=> 6-Hydroxycyclohex-1-ene-1-carbonyl-CoA (R05597, EC 4.2.1.100). Catalysed by cyclohexa-1,5-dienecarbonyl-CoA hydratase: J8C02_03570.
2-Oxo-2,3-dihydrofuran-5-acetate => 3-Oxoadipate. 2-Oxo-2,3-dihydrofuran-5-acetate + H2O <=> 3-Oxoadipate (R02991, EC 3.1.1.24). Catalysed by 3-oxoadipate enol-lactonase: J8C02_10790.
2-Hydroxymuconate semialdehyde => 2-Hydroxymuconate. 2-Hydroxymuconate semialdehyde + NAD+ + H2O <=> 2-Hydroxymuconate + NADH + H+ (R02762, EC 1.2.1.85). Catalysed by aminomuconate-semialdehyde/2-hydroxymuconate-6-semialdehyde dehydrogenase: J8C02_00140.
3-Oxoadipyl-CoA => Succinyl-CoA + Acetyl-CoA. Succinyl-CoA + Acetyl-CoA <=> CoA + 3-Oxoadipyl-CoA (R00829, EC 2.3.1.16). Catalysed by acetyl-CoA acyltransferase: J8C02_07160.
3-Hydroxypimeloyl-CoA => 3-Oxopimeloyl-CoA. 3-Hydroxypimeloyl-CoA + NAD+ <=> 3-Oxopimeloyl-CoA + NADH + H+ (R05305, EC 1.1.1.35). Catalysed by 3-hydroxyacyl-CoA dehydrogenase / enoyl-CoA hydratase / 3-hydroxybutyryl-CoA epimerase: J8C02_11415; 3-hydroxyacyl-CoA dehydrogenase: J8C02_07150.
3-Oxopimeloyl-CoA => Glutaryl-CoA. 3-Oxopimeloyl-CoA + CoA <=> Glutaryl-CoA + Acetyl-CoA (R05586, EC 2.3.1.16). Catalysed by acetyl-CoA acyltransferase: J8C02_07160.
Glutaryl-CoA => Crotonoyl-CoA. Glutaryl-CoA + Electron-transferring flavoprotein <=> Crotonoyl-CoA + Reduced electron-transferring flavoprotein + CO2 (R02488, EC 1.3.8.6). Catalysed by glutaryl-CoA dehydrogenase: J8C02_05110.
Crotonoyl-CoA => (S)-3-Hydroxybutanoyl-CoA. (S)-3-Hydroxybutanoyl-CoA <=> Crotonoyl-CoA + H2O (R03026, EC 4.2.1.17). Catalysed by 3-hydroxyacyl-CoA dehydrogenase / enoyl-CoA hydratase / 3-hydroxybutyryl-CoA epimerase: J8C02_11415.
(S)-3-Hydroxybutanoyl-CoA => Acetoacetyl-CoA. (S)-3-Hydroxybutanoyl-CoA + NADP+ <=> Acetoacetyl-CoA + NADPH + H+ (R01976, EC 1.1.1.157). Catalysed by 3-hydroxybutyryl-CoA dehydrogenase: J8C02_01400, J8C02_12975.
Acetoacetyl-CoA => Acetyl-CoA. 2 Acetyl-CoA <=> CoA + Acetoacetyl-CoA (R00238, EC 2.3.1.16, 2.3.1.9). Catalysed by acetyl-CoA C-acetyltransferase: J8C02_09125, J8C02_11410; acetyl-CoA acyltransferase: J8C02_07160.
